Tetrahydrofolate interconversion in Bacillus thuringiensis

Class: One-carbon metabolism. Proteins placed by automatic annotation (unreviewed entries).

Member: glycine hydroxymethyltransferase (EC 2.1.2.1). Genes: glyA (CAB88_27650, A0A1W6WVR4)
  (6R)-5,10-methylene-5,6,7,8-tetrahydrofolate + glycine + H2O = (6S)-5,6,7,8-tetrahydrofolate + L-serine [RHEA:15481]
Member: formate--tetrahydrofolate ligase (EC 6.3.4.3). Genes: fhs (CAB88_10320, A0A0K0QLJ1)
  (6S)-5,6,7,8-tetrahydrofolate + formate + ATP = (6R)-10-formyltetrahydrofolate + ADP + phosphate [RHEA:20221]
Member: methenyltetrahydrofolate cyclohydrolase (EC 3.5.4.9); methylenetetrahydrofolate dehydrogenase (NADP(+)) (EC 1.5.1.5). Genes: folD (CAB88_21450, A0A1B1LBI4)
  (6R)-5,10-methenyltetrahydrofolate + H2O = (6R)-10-formyltetrahydrofolate + H(+) [RHEA:23700]
  (6R)-5,10-methylene-5,6,7,8-tetrahydrofolate + NADP(+) = (6R)-5,10-methenyltetrahydrofolate + NADPH [RHEA:22812]
Other members. Genes: CAB88_21845 (A0A1W6WTK2)
